One subsystem of AGORA2 Methanobrevibacter ruminantium M1, a genome-scale metabolic model of Methanobrevibacter ruminantium M1, version 2.01: 6 reactions and 7 genes.
Reactions are grouped by the subsystem they have in other AGORA2 strains.

- 2-deoxy-D-ribose 5-phosphate(2-) <-> Acetaldehyde + Glyceraldehyde 3-phosphate in the cytoplasm. 2-Deoxy-D-ribose-5-phosphate acetaldehyde-lyase (EC 4.1.2.4), encoded by g.224117.CDS.1238. MetaNetX MNXR50871.
- ATP + alpha-D-Ribose 5-phosphate <-> AMP + H+ + 5-Phospho-alpha-D-ribose 1-diphosphate in the cytoplasm. Phosphoribosylpyrophosphate Synthetase (EC 2.7.6.1), encoded by g.224117.CDS.1540. MetaNetX MNXR103215.
- ATP + D-ribulose -> ADP + H+ + D-ribulose 5-phosphate(2-) in the cytoplasm. D-Ribulokinase (EC 2.7.1.47), encoded by g.224117.CDS.1098.
- D-ribulose 5-phosphate(2-) <-> D-xylulose 5-phosphate(2-) in the cytoplasm. Ribulose 5-Phosphate 3-Epimerase (EC 5.1.3.1), encoded by g.224117.CDS.930 or g.224117.CDS.1233. KEGG R01529; MetaNetX MNXR104083.
- alpha-D-Ribose 5-phosphate <-> D-ribulose 5-phosphate(2-) in the cytoplasm. Ribose-5-Phosphate Isomerase (EC 5.3.1.6), encoded by g.224117.CDS.904. MetaNetX MNXR104084.
- NAD+ + xylitol <-> H+ + NADH + D-xylulose in the cytoplasm. Xylitol Dehydrogenase (D-Xyulose-Forming) (EC 1.1.1.9), encoded by g.224117.CDS.1128. MetaNetX MNXR84426.

Genes: g.224117.CDS.1238, g.224117.CDS.1540, g.224117.CDS.1098, g.224117.CDS.930, g.224117.CDS.1233, g.224117.CDS.904, g.224117.CDS.1128

Subsystem: Pentose phosphate pathway